Riboflavin metabolism in unclassified Lachnospiraceae (metagenomic species pangenome msp_1118)
Subsystem of Gut microbiome atlas model msp_1118, a genome-scale metabolic model of unclassified Lachnospiraceae (metagenomic species pangenome msp_1118). It holds 3 reactions.
The model file names no subsystems; reactions are grouped by the subsystem or pathway that their identifiers have in BiGG, VMH, KEGG or MetaCyc, so a group may be only a fragment of its pathway.

1. ATP:riboflavin 5'-phosphotransferase, EC 2.7.1.26
   ATP + Riboflavin -> ADP + FMN  (cytosol)

2. ATP:FMN adenylyltransferase, EC 2.7.7.2
   ATP + FMN -> PPi + FAD  (cytosol)

3. pyrimidine phosphatase, EC 3.1.3.-
   H2O + 5-Amino-6--5-phosphoribitylaminouracil -> Phosphate + H+ + 4--1-D-Ribitylamino-5-aminouracil  (cytosol)